D-ribose degradation in Apilactobacillus ozensis DSM 23829 = JCM 17196

Class: Carbohydrate metabolism. Proteins placed by automatic annotation (unreviewed entries).

Sub-pathway: D-ribose 5-phosphate from beta-D-ribopyranose
Step 1 of 2: D-ribose pyranase (EC 5.4.99.62). Genes: rbsD (FD06_GL000883, A0A0R2AR25)
  beta-D-ribopyranose = beta-D-ribofuranose [RHEA:25432]
Step 2 of 2: ribokinase (EC 2.7.1.15). Genes: rbsK (FD06_GL000884, A0A0R2ASP1)
  D-ribose + ATP = D-ribose 5-phosphate + ADP + H(+) [RHEA:13697]
